A KEGG organism pathway
Organism: Fructilactobacillus ixorae (Prokaryotes > Bacteria > Bacilli > Fructilactobacillus)
The steps and any description are KEGG's general ones. This genome's genes are matched to them by orthology.

## Genes
M8332_04185: transporter substrate-binding domain-containing protein [K02424]
rpoD (M8332_03785): RNA polymerase sigma factor RpoD [K03086]

This pathway is Flagellar assembly - Fructilactobacillus ixorae.
KEGG pathway fix02040
Class: Cellular Processes > Cell motility
